Tetrahydrofolate interconversion in Lacicoccus qingdaonensis

Class: One-carbon metabolism. Proteins placed by automatic annotation (unreviewed entries).

Member: glycine hydroxymethyltransferase (EC 2.1.2.1). Genes: glyA (SAMN05216216_11915, A0A1G9GUH5)
  (6R)-5,10-methylene-5,6,7,8-tetrahydrofolate + glycine + H2O = (6S)-5,6,7,8-tetrahydrofolate + L-serine [RHEA:15481]
Member: formate--tetrahydrofolate ligase (EC 6.3.4.3). Genes: fhs (SAMN05216216_10723, A0A1G9DYS2)
  (6S)-5,6,7,8-tetrahydrofolate + formate + ATP = (6R)-10-formyltetrahydrofolate + ADP + phosphate [RHEA:20221]
Member: methylenetetrahydrofolate dehydrogenase (NADP(+)) (EC 1.5.1.5); methenyltetrahydrofolate cyclohydrolase (EC 3.5.4.9). Genes: folD (SAMN05216216_102133, A0A1G9B7F9)
  (6R)-5,10-methylene-5,6,7,8-tetrahydrofolate + NADP(+) = (6R)-5,10-methenyltetrahydrofolate + NADPH [RHEA:22812]
  (6R)-5,10-methenyltetrahydrofolate + H2O = (6R)-10-formyltetrahydrofolate + H(+) [RHEA:23700]
Member: methenyltetrahydrofolate cyclohydrolase (EC 3.5.4.9); methylenetetrahydrofolate dehydrogenase (NADP(+)) (EC 1.5.1.5). Genes: folD (SAMN05216216_1252, A0A1G9HMN4)
  (6R)-5,10-methenyltetrahydrofolate + H2O = (6R)-10-formyltetrahydrofolate + H(+) [RHEA:23700]
  (6R)-5,10-methylene-5,6,7,8-tetrahydrofolate + NADP(+) = (6R)-5,10-methenyltetrahydrofolate + NADPH [RHEA:22812]
